Organism: Saccharum spontaneum
Source: MapMan bin assignment (PLAZA 5.0)

Genes assigned to this bin (7):
Sspon.03G0019150-1A Sspon.03G0019150-2B Sspon.03G0019150-3C Sspon.03G0022710-1A Sspon.03G0022710-1P Sspon.03G0022710-2B Sspon.03G0022710-3C

MapMan bin: Protein biosynthesis > translation initiation > Pre-Initiation Complex (PIC) module > eIF3 mRNA-to-PIC binding complex > component eIF3a
Identifier: 17.4.1.3.1
Parent bin: Protein biosynthesis > translation initiation > Pre-Initiation Complex (PIC) module > eIF3 mRNA-to-PIC binding complex
